Pathway: Naphthalene degradation - Nostoc sphaeroides
KEGG pathway nsh00626
Organism: Nostoc sphaeroides (Prokaryotes > Bacteria > Cyanobacteriota > Nostoc)
The steps and any description are KEGG's general ones. This genome's genes are matched to them by orthology.
Class: Metabolism > Xenobiotics biodegradation and metabolism

[Reactions]
  1-Hydroxymethylnaphthalene => 1-Naphthaldehyde. 1-Hydroxymethylnaphthalene + NAD+ <=> 1-Naphthaldehyde + NADH + H+ (R06917, EC 1.1.1.1). Catalysed by S-(hydroxymethyl)glutathione dehydrogenase / alcohol dehydrogenase: GXM_06598.
  (2-Naphthyl)methanol => 2-Naphthaldehyde. (2-Naphthyl)methanol + NAD+ <=> 2-Naphthaldehyde + NADH + H+ (R06927, EC 1.1.1.1). Catalysed by S-(hydroxymethyl)glutathione dehydrogenase / alcohol dehydrogenase: GXM_06598.
